Prkcz
Organism: Mus musculus (translated from human by orthology)
Identifier: Q02956
Protein name: Protein kinase C zeta type

Regulation collected from pathway and interaction resources:
Pdpk1 (3-phosphoinositide-dependent protein kinase 1) activates Prkcz [Cui2007, ELM, HINT, HPRD, HPRD-phos, InnateDB, LMPID, Lit-BM-17, NCI-PID, PhosphoPoint, PhosphoSite, Reactome, SIGNOR, SPIKE, Wang, dbPTM, iPTMnet, phosphoELM; PMID 10764742, 10357815, 11781095, 9748166, 11222751, 14500673, 18691976, 10075713, 12887331, 16051884, 17335005, 11141077, 14604996, 16189514, 20332120, 9768361]
Prkcz (Protein kinase C zeta type) activates Prkcz [HINT, HPRD, HPRD-phos, InnateDB, NetPath, PhosphoSite, SIGNOR, iPTMnet, phosphoELM; PMID 11078718, 15665819, 17639074, 19920073, 21624955, 21911421, 7588787, 8375396, 18669648, 9748166, 10747026, 15526032, 8765021, 11141077]
Pard6a (Partitioning defective 6 homolog alpha) activates Prkcz [ACSN, DOMINO, HINT, HPRD, InnateDB, IntAct, Lit-BM-17, SPIKE, Wang; PMID 10873802, 10934475, 10954424, 17350623, 11260256, 12813044, 14676191, 15254234, 17057644, 25852190, 33961781, 17335965, 16189514]
Pard6b (Partitioning defective 6 homolog beta) activates Prkcz [ACSN, HINT, HPRD, HuRI, InnateDB, IntAct, Lit-BM-17, SPIKE, Wang; PMID 10873802, 10934475, 10954424, 11260256, 12887891, 14676191, 25852190, 32707033, 33961781, 27107012, 32296183, 26186194, 17145710]
Pard6g (Partitioning defective 6 homolog gamma) activates Prkcz [ACSN, HINT, HPRD, IntAct, Lit-BM-17, SPIKE, Wang; PMID 10873802, 10934475, 10954424, 11260256, 14676191, 17057644, 25852190, 32707033, 33961781]
Akt1 (RAC-alpha serine/threonine-protein kinase) acts on Prkcz [BioGRID, HINT, HPRD, InnateDB, PhosphoPoint, SPIKE; PMID 10085094, 18353613, 18650932, 11723139, 14560023, 11585925, 16189514]
Pdk1 ([Pyruvate dehydrogenase (acetyl-transferring)] kinase isozyme 1, mitochondrial) activates Prkcz [HPRD, Kinexus, PhosphoSite, RLIMS-P, Wang, phosphoELM; PMID 10075713, 11222751, 18691976, 9748166, 9768361]
Akt3 (RAC-gamma serine/threonine-protein kinase) acts on Prkcz [HPRD, InnateDB, Lit-BM-17, PhosphoPoint, SPIKE; PMID 12162751, 9305920, 9512493, 25241761]
Cdc42 (Cell division control protein 42 homolog) activates Prkcz [HPRD, InnateDB, TCRcuration, Wang; PMID 10733591, 10873802, 17353362, 23109003]
Prkca acts on Prkcz [HPRD, NetworKIN, PhosphoPoint, Reactome; PMID 10339425, 12162751, 8856079, 17570479]
Ywhab (14-3-3 protein beta/alpha) activates Prkcz [HINT, HPRD, Lit-BM-17, SPIKE, SignaLink3; PMID 10620507, 21900206, 16189514, 23331499]
Ywhaz (14-3-3 protein zeta/delta) activates Prkcz [HINT, SignaLink3; PMID 10620507, 12893243, 23331499]
Pik3cg (Phosphatidylinositol 4,5-bisphosphate 3-kinase catalytic subunit gamma isoform) activates Prkcz [InnateDB, NetPath, Wang; PMID 16527821, 8765021]
Prkcd (Protein kinase C delta type) acts on Prkcz [HPRD, PhosphoPoint, Reactome; PMID 11381116, 12162751]
Src (Proto-oncogene tyrosine-protein kinase Src) activates Prkcz [HPRD, SPIKE, Wang; PMID 10527887, 16189514]
Grb14 (Growth factor receptor-bound protein 14) activates Prkcz [HPRD, Wang; PMID 12242277]
Jak1 activates Prkcz [HPRD, NetPath, SPIKE, Wang; PMID 15526032]
Lrrc4 (Leucine-rich repeat-containing protein 4) acts on Prkcz [Cellinker; PMID 25948265]
Pik3ca (Phosphatidylinositol 4,5-bisphosphate 3-kinase catalytic subunit alpha isoform) activates Prkcz [NetPath, Wang; PMID 8765021]
Pik3cb (Phosphatidylinositol 4,5-bisphosphate 3-kinase catalytic subunit beta isoform) activates Prkcz [NetPath, Wang; PMID 8765021]
Pik3cd activates Prkcz [NetPath, Wang; PMID 8765021]
Pik3r1 (Phosphatidylinositol 3-kinase regulatory subunit alpha) activates Prkcz [InnateDB, Wang; PMID 17408603]
Ppp2ca (Serine/threonine-protein phosphatase 2A catalytic subunit alpha isoform) inhibits Prkcz [BioGRID, Wang; PMID 29491746]
Signalling regulators without a cited paper, each activates Prkcz: Cxcl12, Flt4, Gab2, Grb2, Il2, Il2ra, Il2rb, Il2rg, Ins1, Ins2, Insr, Jak3, Lck, Pik3r2, Pik3r3, Pik3r5, Prkab1, Ptpn11, Rock1, Rock2, Shc1, Shc2, Shc3, Sos1, Vegfc, Vegfd [Wang]
Signalling regulators without a cited paper, each inhibits Prkcz: Pkn2, Ppp2cb, Ppp2r1a, Ppp2r1b, Ppp2r2a, Ppp2r2b, Ppp2r2c, Ppp2r2d, Snca, Tlr4 [Wang]
Ctcf (Transcriptional repressor CTCF) regulates transcription of Prkcz [PAZAR, ReMap, DoRothEA confidence B; PMID 20219941, 21795385]
Nr1i2 (Nuclear receptor subfamily 1 group I member 2) induces transcription of Prkcz [HTRI, HTRIdb, DoRothEA confidence D; PMID 19129222]
Smarca4 (SWI/SNF-related matrix-associated actin-dependent regulator of chromatin subfamily A member 4) regulates transcription of Prkcz [PAZAR; PMID 19505939]
Phosphorylation at Ser113 by Prkcz [PhosphoSite]
Phosphorylation at Ser186 by Prkcz [PhosphoSite]
Phosphorylation at Thr227 by Pdpk1 [HPRD, KEA; PMID 10357815, 11222751, 14500673, 18691976, 9748166]
Phosphorylation at Thr377 by Prkcz [HPRD, KEA; PMID 18669648, 9748166]
Phosphorylation at Thr410 by Pdpk1 [HPRD, KEA, NCI-PID, PhosphoSite, Reactome, SIGNOR, dbPTM, phosphoELM; PMID 10357815, 11222751, 14500673, 18691976, 9748166, 11141077, 14604996, 20332120, 9768361, 10075713]; Pdk1 [HPRD, KEA, PhosphoSite, RLIMS-P, phosphoELM; PMID 10075713, 11222751, 18691976, 9748166, 9768361]
Phosphorylation at Thr560 by Prkcz [BEL-Large-Corpus, HPRD, KEA, PhosphoSite, RLIMS-P, Reactome, SIGNOR, phosphoELM; PMID 18669648, 9748166, 11141077, 15665819, 7744003]
Binding partners, no direction known: F11r [InnateDB, Lit-BM-17, SPIKE; PMID 17057644, 25241761]; Hsp90aa1 [Lit-BM-17, SPIKE; PMID 20936779, 22939624]; Prkci [HINT, IntAct, SPIKE; PMID 11260256, 24375676, 25852190, 32707033, 33961781, 17145710]; Prkcq [InnateDB, Lit-BM-17, SPIKE; PMID 17588663]; Vhl [BioGRID, DOMINO, SPIKE; PMID 17101696, 17350623]